Lipopolysaccharide biosynthesis in Tamilnaduibacter salinus

Class: Bacterial outer membrane biogenesis. Proteins placed by automatic annotation (unreviewed entries).

Member: Kdo2-lipid IVA acyltransferase (EC 2.3.1.241). Genes: lpxL (CF392_08730, A0A2A2I378)
  an alpha-Kdo-(2->4)-alpha-Kdo-(2->6)-lipid IVA + a fatty acyl-[ACP] = an alpha-Kdo-(2->4)-alpha-Kdo-(2->6)-(acyl)-lipid IVA + holo-[ACP] [RHEA:69396]
